Multi-process regulation > calcium-dependent signalling > SnRK2-interacting calcium sensor activities > SRC1-clade calcium sensor
Ananas comosus, MapMan bin assignment (PLAZA 5.0)

Identifier: 27.7.3.3
Parent bin: Multi-process regulation > calcium-dependent signalling > SnRK2-interacting calcium sensor activities

Genes assigned to this bin (2):
- LOC109711750 (uncharacterized LOC109711750)
- Aco003936
